Dafachronic acid biosynthesis in Aphis craccivora

Class: Steroid hormone biosynthesis. Proteins placed by automatic annotation (unreviewed entries).

Member: cholesterol 7-desaturase (EC 1.14.19.21). Genes: FWK35_00005820 (A0A6G0ZC23)
  cholesterol + NADH + O2 + H(+) = 7-dehydrocholesterol + NAD(+) + 2 H2O [RHEA:51644]
  cholesterol + NADPH + O2 + H(+) = 7-dehydrocholesterol + NADP(+) + 2 H2O [RHEA:45024]
